Organism: Populus trichocarpa
Source: MapMan bin assignment (PLAZA 5.0)

Genes assigned to this bin (12):
- LOC112327877 (leucine-rich repeat extensin-like protein 6)
- LOC18097844 (pollen-specific leucine-rich repeat extensin-like protein 3)
- LOC18102123 (pollen-specific leucine-rich repeat extensin-like protein 3)
- LOC18104958 (pollen-specific leucine-rich repeat extensin-like protein 3)
- LOC18107633 (leucine-rich repeat extensin-like protein 3)
- LOC18107897 (leucine-rich repeat extensin-like protein 2)
- LOC18110998 (leucine-rich repeat extensin-like protein 3)
- LOC7459953 (leucine-rich repeat extensin-like protein 4)
- LOC7462957 (leucine-rich repeat extensin-like protein 4)
- LOC7474178 (leucine-rich repeat extensin-like protein 6)
- LOC7495733 (leucine-rich repeat extensin-like protein 3)
- LOC7498063 (leucine-rich repeat extensin-like protein 6)

MapMan bin: Cell wall organisation > cell wall proteins > hydroxyproline-rich glycoprotein activities > extensin activities > LRR-domain extensin
Identifier: 21.4.1.3.2
Parent bin: Cell wall organisation > cell wall proteins > hydroxyproline-rich glycoprotein activities > extensin activities
